A KEGG organism pathway
Organism: Pantherophis guttatus (corn snake) (Eukaryotes > Animals > Reptiles > Squamata)
Projected from a reference pathway through KEGG orthologs, so not all of it need apply to this organism.

## Interactions and regulation (reference wiring, genes placed by orthology)
Key: -> activation, -| inhibition, => induced expression, =| repressed expression, --- binding, -+- dissociation, ..> indirect effect, -/- lost interaction, ... state change.
3',5'-Cyclic AMP -> RAPGEF2; PRKACA/PRKACB
RAPGEF2 -> HRAS group (HRAS, KRAS, NRAS, RRAS, RRAS2, MRAS, 117669116 [KRAS])
HRAS group -> BRAF; RAF1; ARAF
HRAS group is linked to MAP3K1 (relation type not given)
ARAF -> MAP2K1; MAP2K2 (phosphorylation)
MAP2K2 phosphorylates MAPK3/MAPK1
MAPK3/MAPK1 --- LAMTOR3
MAPK3/MAPK1 phosphorylates MAPT, STMN1, PLA2G4A group (PLA2G4A, PLA2G4C, 117665639 [PLA2G4], 117665640 [PLA2G4], 117665641 [PLA2G4], 117665642 [PLA2G4], 117665643 [PLA2G4], 117665646 [PLA2G4], 117666101 [PLA2G4], 117666173 [PLA2G4], 117666175 [PLA2G4]), MKNK1/MKNK2, RPS6KA1 group (RPS6KA1, RPS6KA2, RPS6KA6, RPS6KA3), ELK1, ELK4 and the complex of MYC + MAX
LAMTOR3 --- MAP2K1; MAP2K2
MAP2K1 phosphorylates MAPK3/MAPK1
RPS6KA1 group phosphorylates ATF4
MKNK1/MKNK2 phosphorylates ATF4
RAF1 phosphorylates MAP2K1 and MAP2K2
BRAF phosphorylates MAP2K1 and MAP2K2
MAP3K1 phosphorylates CHUK group (CHUK, IKBKB, IKBKG, 117667309 [IKBKA]), MAP2K4, MAP2K1 and MAP2K2
CHUK group ..> NFKB1 group (NFKB1, NFKB2, RELA, RELB)
MAP2K4 --- MAPK8IP3; CRK/CRKL/117666753 [CRK]; FLNA; ARRB2
MAP2K4 phosphorylates MAPK9 group (MAPK9, MAPK8, MAPK10, 132710426 [JNK])
MAPK8IP3 --- MAP3K1
MAPK9 group --- MAPK8IP3; CRK/CRKL/117666753 [CRK]
MAPK9 group phosphorylates JUN/FOS, JUND, ELK1 and TP53
MAPK9 group -| NFATC1; NFATC3 (phosphorylation)
PRKACA/PRKACB phosphorylates RAP1A/RAP1B
RAP1A/RAP1B -> BRAF
Diacylglycerol -> PRKCA/PRKCB/PRKCG; PRKACA/PRKACB
PRKCA/PRKCB/PRKCG phosphorylates HRAS group and RAF1
CACNA1A group (CACNA1A, CACNA1B, CACNA1C, CACNA1D, CACNA1E, CACNA1F, CACNA1G, CACNA1H, CACNA1I, CACNA1S, CACNA2D1, CACNA2D2, CACNA2D3, CACNB1, CACNB2, CACNB4, CACNG1, CACNG2, CACNG3, CACNG4, CACNG5, CACNG6, CACNG7, CACNG8) is linked to RASGRF1/RASGRF2 and RASGRP1 group (RASGRP1, RASGRP2, RASGRP3, RASGRP4) via Calcium cation
RASGRP1 group -> HRAS group
RASGRF1/RASGRF2 -> HRAS group
EGF group (EGF, TGFA, FGF1, FGF2, FGF9, FGF4, FGF3, FGF5, FGF18, FGF7, FGF16, FGF22, FGF8, FGF10, FGF20, FGF19, FGF21, NGF, BDNF, NTF3, NTF4, INS, IGF1, IGF2, PDGFA, PDGFB, PDGFD, PDGFC, CSF1, KITLG, FLT3LG, VEGFA, VEGFB, PGF, VEGFC, HGF, ANGPT1, ANGPT2, EFNA4, EFNA1, EFNA2, EFNA5, GDNF, NRTN, ARTN, 117664799 [EREG], 117664801 [AREG], 117677884 [VEGFA], 117663327 [ANGPT2]) -> EGFR group (EGFR, ERBB2, ERBB3, ERBB4, FGFR1, FGFR2, FGFR3, FGFR4, NGFR, NTRK1, NTRK2, INSR, IGF1R, PDGFRA, PDGFRB, CSF1R, KIT, FLT3, FLT1, FLT4, KDR, MET, TEK, EPHA2, RET, 132709293 [FGFR3], 117657341 [NGFR], 117675990 [FLT1])
GNA12/GNG12 -> RASA2
RASA2 -| HRAS group
SOS1/SOS2 --- GRB2/132710988 [GRB2]
SOS1/SOS2 -> HRAS group
GRB2/132710988 [GRB2] --- EGFR group
NF1 -| HRAS group
RASA1 -| HRAS group
PTPRR group (PTPRR, PTPN5, PTPN7, DUSP3) -| MAPK3/MAPK1 (dephosphorylation)
DUSP1 group (DUSP1, DUSP4, DUSP8, DUSP2, DUSP7, DUSP5, DUSP16, DUSP6, DUSP9, DUSP10, 117670757 [DUSP10]) -| MAPK3/MAPK1 (dephosphorylation)
HSPA8 group (HSPA8, 117670081 [HSPA1_6_8], 117670082 [HSPA1_6_8], 117677630 [HSPA1_6_8]) -| MAPK9 group
PPP3CC/PPP3CA/PPP3R1 dephosphorylates NFATC1 and NFATC3
the complex of SRF + ELK4 + ELK1 => FOS
SRF --- ELK1; ELK4
RAC1 group (RAC1, CDC42, RAC2, RAC3) -> MAP3K1; PAK1/PAK2/117679842 [PAK1]
PAK1/PAK2/117679842 [PAK1] phosphorylates MAP3K2/MAP3K3/117654825 [MAP3K3]
MAP4K4/NRK phosphorylates MAP3K1
MAP4K3 phosphorylates MAP3K1
MAP3K9 phosphorylates MAP2K7
MAP2K7 --- MAPK8IP3
MAP2K7 phosphorylates MAPK9 group
MAP3K8 phosphorylates MAP3K14, CHUK group, MAP2K1 and MAP2K2
MAP3K14 ..> NFKB1 group
MAP3K14 phosphorylates CHUK group
PPM1A -| MAP2K3; MAP2K6; MAP2K7; MAP2K4 (dephosphorylation)
MAP2K6 phosphorylates MAPK13 group (MAPK13, MAPK14, MAPK12, MAPK11)
MAPK13 group phosphorylates ATF2, ELK1, TP53, ELK4, DDIT3, MAX, MEF2C, MAPKAPK5, MAPKAPK2/MAPKAPK3, RPS6KA5/RPS6KA4 and CDC25B
RPS6KA5/RPS6KA4 phosphorylates ATF4
MAPKAPK2/MAPKAPK3 phosphorylates HSPB1 and ATF4
MAPKAPK5 phosphorylates HSPB1
MAP2K3 phosphorylates MAPK13 group
MAPK8IP1/MAPK8IP2 --- MAPK9 group; MAP2K7; MAP3K11; MAP4K1
MAP4K1 phosphorylates MAP3K11
MAP3K11 --- MAPK8IP3
MAP3K11 phosphorylates MAP2K7
DUSP4 group (DUSP4, DUSP8, DUSP2, DUSP7, DUSP5, DUSP16, DUSP9, DUSP10, 117670757 [DUSP10]) -| MAPK9 group; MAPK13 group (dephosphorylation)
MECOM -| MAPK9 group
TNF -> 117661876 [TNFRSF1A]
117661876 [TNFRSF1A] is linked to TRADD (relation type not given)
TRADD -> TRAF2/117667903 [TRAF2]
TRADD -> CASP3 (indirect effect)
CASP3 -> STK4/STK3; PAK1/PAK2/117679842 [PAK1]; MAP3K1
TRAF2/117667903 [TRAF2] -> MAP4K2; MAP3K5; MAP3K1; TAB1
TAB1 -> MAP3K7
MAP3K7 phosphorylates MAP3K14, CHUK group, MAP2K3, MAP2K6 and NLK/117666779 [NLK]
MAP3K5 phosphorylates MAP2K3 and MAP2K6
117658770 [IL1B]/117673364 [IL1B]/117677036 [IL1B] -> IL1RAP
IL1RAP -> MYD88
MYD88 -> IRAK1/IRAK4/132712366 [IRAK4]
IRAK1/IRAK4/132712366 [IRAK4] -> TRAF6 (indirect effect)
TRAF6 --- TAB1
FASLG -> FAS
FAS -> DAXX
DAXX -> MAP3K5
TGFB1 group (TGFB1, TGFB2, TGFB3, 117656993 [TGFB2]) -> TGFBR2/TGFBR1/117674410 [TGFBR2]
TGFBR2/TGFBR1/117674410 [TGFBR2] -> DAXX
MAP3K12/MAP3K13 phosphorylates MAP2K7
MAP3K20 phosphorylates MAP2K7
MAP3K6 phosphorylates MAP2K3 and MAP2K6
AKT1/AKT3/C10H19orf47 -| MAP3K5; MAP2K4 (phosphorylation)
PTPRR group -| MAPK9 group; MAPK13 group (dephosphorylation)
GADD45G/GADD45B/GADD45A -> MAP3K4
MAP3K4 -> MAP2K3; MAP2K6 (phosphorylation)
TAB2 --- TRAF6
TAB2 -> MAP3K7
ECSIT --- TRAF6
TAOK1/TAOK3/TAOK2 -> MAP2K3; MAP2K6 (phosphorylation)
PPM1B -| MAP3K7 (dephosphorylation)
PPP5C -| MAP3K5 (dephosphorylation)
MAP2K5 phosphorylates MAPK7
MAPK7 phosphorylates NR4A1

## Genes
CASP3 (117654566): caspase-3 [K02187; EC 3.4.22.56]
DAXX (117673485): death-associated protein 6 [K02308]
NFKB1 (117679890): nuclear factor NF-kappa-B p105 subunit isoform X1 [K02580]
NGF (117663779): nerve growth factor, beta [K02582]
117657341: tumor necrosis factor receptor superfamily member 16 [K02583]
NGFR (117664529): tumor necrosis factor receptor superfamily member 16 [K02583]
PRKCA (117662922): protein kinase C alpha type [K02677; EC 2.7.11.13]
HRAS (117665176): GTPase HRas [K02833]
SOS1 (117671559): son of sevenless [K03099]
SOS2 (117675045): son of sevenless [K03099]
TNF (117667868): tumor necrosis factor [K03156]
117661876: tumor necrosis factor receptor superfamily member 1A-like [K03158]
TRADD (117670391): tumor necrosis factor receptor type 1-associated DEATH domain protein [K03171]
117667903: TNF receptor-associated factor 2-like [K03173; EC 2.3.2.27]
TRAF2 (117676633): TNF receptor-associated factor 2 isoform X1 [K03173; EC 2.3.2.27]
TRAF6 (117665476): TNF receptor-associated factor 6 [K03175; EC 2.3.2.27]
NTRK1 (117670110): high affinity nerve growth factor receptor isoform X1 [K03176; EC 2.7.10.1]
117670081: heat shock 70 kDa protein 1-like [K03283]
117670082: heat shock 70 kDa protein II-like [K03283]
HSPA8 (117673232): heat shock cognate 71 kDa protein [K03283]
117677630: LOW QUALITY PROTEIN: heat shock cognate 71 kDa protein-like [K03283]
CACNA1A (117658819): voltage-dependent calcium channel P/Q type alpha-1A [K04344]
PRKACA (117659081): cAMP-dependent protein kinase catalytic subunit alpha [K04345; EC 2.7.11.11]
PRKACB (117677128): cAMP-dependent protein kinase catalytic subunit beta isoform X1 [K04345; EC 2.7.11.11]
GNA12 (117659919): guanine nucleotide-binding protein subunit alpha-12 [K04346]
GNG12 (117674970): guanine nucleotide-binding protein G(I)\/G(S)\/G(O) subunit gamma-12 [K04347]
PPP3CC (117674741): serine\/threonine-protein phosphatase 2B catalytic subunit gamma isoform isoform X1 [K04348; EC 3.1.3.16]
PPP3CA (117679888): protein phosphatase 3 catalytic subunit alpha isoform X1 [K04348; EC 3.1.3.16]
RASGRF1 (117676212): Ras-specific guanine nucleotide-releasing factor 1 [K04349]
RASGRP1 (117665713): RAS guanyl-releasing protein 1 [K04350]
RASA1 (117679366): Ras GTPase-activating protein 1 [K04352]
RAP1A (117663826): Ras-related protein Rap-1A [K04353]
BDNF (117665398): brain-derived neurotrophic factor [K04355]
NTF3 (117678898): neurotrophin 3 [K04356]
EGF (117679942): epidermal growth factor [K04357]
FGF9 (117661451): fibroblast growth factor [K04358]
FGF4 (117665435): fibroblast growth factor [K04358]
FGF3 (117665436): fibroblast growth factor [K04358]
FGF5 (117673646): fibroblast growth factor [K04358]
FGF18 (117674331): fibroblast growth factor [K04358]
FGF7 (117675738): fibroblast growth factor [K04358]
FGF16 (117676029): fibroblast growth factor [K04358]
FGF22 (117677524): fibroblast growth factor [K04358]
FGF8 (117678623): fibroblast growth factor [K04358]
FGF10 (117679166): fibroblast growth factor [K04358]
FGF20 (132710494): fibroblast growth factor [K04358]
PDGFA (117673284): platelet-derived growth factor subunit A [K04359]
NTRK2 (117661392): BDNF/NT-3 growth factors receptor isoform X1 [K04360; EC 2.7.10.1]
EGFR (117664986): epidermal growth factor receptor isoform X1 [K04361; EC 2.7.10.1]
FGFR1 (117674750): fibroblast growth factor receptor 1 isoform X1 [K04362; EC 2.7.10.1]
PDGFRA (117662144): platelet-derived growth factor receptor alpha [K04363; EC 2.7.10.1]
GRB2 (117660512): growth factor receptor-bound protein 2 [K04364]
132710988: growth factor receptor-bound protein 2 [K04364]
BRAF (117655368): serine/threonine-protein kinase B-raf isoform X1 [K04365; EC 2.7.11.1]
RAF1 (117677681): RAF proto-oncogene serine/threonine-protein kinase isoform X1 [K04366; EC 2.7.11.1]
MAP2K1 (117676177): dual specificity mitogen-activated protein kinase kinase 1 [K04368; EC 2.7.12.2]
MAP2K2 (117656242): dual specificity mitogen-activated protein kinase kinase 2 [K04369; EC 2.7.12.2]
LAMTOR3 (117679879): ragulator complex protein LAMTOR3 [K04370]
MAPK3 (117666745): mitogen-activated protein kinase 3 [K04371; EC 2.7.11.24]
MAPK1 (117676368): mitogen-activated protein kinase 1 [K04371; EC 2.7.11.24]
MKNK1 (117664178): MAP kinase-interacting serine/threonine-protein kinase 1 isoform X1 [K04372; EC 2.7.11.1]
MKNK2 (117677499): MAP kinase-interacting serine/threonine-protein kinase 2 [K04372; EC 2.7.11.1]
RPS6KA1 (117663408): ribosomal protein S6 kinase alpha-1 isoform X1 [K04373; EC 2.7.11.1]
RPS6KA2 (117672059): ribosomal protein S6 kinase alpha-2 isoform X4 [K04373; EC 2.7.11.1]
RPS6KA6 (117675908): LOW QUALITY PROTEIN: ribosomal protein S6 kinase alpha-6 [K04373; EC 2.7.11.1]
RPS6KA3 (117676402): ribosomal protein S6 kinase alpha-3 [K04373; EC 2.7.11.1]
ATF4 (117655911): cyclic AMP-dependent transcription factor ATF-4 [K04374]
ELK1 (117675390): ETS domain-containing protein Elk-1 isoform X1 [K04375]
ELK4 (117663880): ETS domain-containing protein Elk-4 [K04376]
MYC (117668415): myc proto-oncogene protein [K04377]
SRF (117671609): serum response factor isoform X1 [K04378]
FOS (117665838): protein c-Fos [K04379]
MAPT (117664691): microtubule-associated protein tau isoform X1 [K04380]
STMN1 (117663386): stathmin [K04381]
TGFBR2 (117656107): TGF-beta receptor type-2 isoform X1 [K04388; EC 2.7.11.30]
117674410: TGF-beta receptor type-2-like [K04388; EC 2.7.11.30]
FASLG (117661286): tumor necrosis factor ligand superfamily member 6 [K04389]
FAS (117673150): tumor necrosis factor receptor superfamily member 6 [K04390]
RAC1 (117678086): ras-related C3 botulinum toxin substrate 1 [K04392]
CDC42 (117659748): cell division control protein 42 homolog isoform X1 [K04393]
GADD45G (117661348): growth arrest and DNA-damage-inducible protein [K04402]
GADD45B (117670583): growth arrest and DNA-damage-inducible protein [K04402]
GADD45A (117674971): growth arrest and DNA-damage-inducible protein [K04402]
TAB1 (117655410): TGF-beta-activated kinase 1 and MAP3K7-binding protein 1 isoform X1 [K04403]
TAB2 (117666352): TGF-beta-activated kinase 1 and MAP3K7-binding protein 2 [K04404]
ECSIT (117675637): evolutionarily conserved signaling intermediate in Toll pathway, mitochondrial isoform X1 [K04405]
MAP4K3 (117671560): mitogen-activated protein kinase kinase kinase kinase 3 isoform X1 [K04406; EC 2.7.11.1]
MAP4K4 (117666910): mitogen-activated protein kinase kinase kinase kinase 4 isoform X1 [K04407; EC 2.7.11.1]
NRK (117676339): nik-related protein kinase [K04407; EC 2.7.11.1]
MAP4K1 (117677602): mitogen-activated protein kinase kinase kinase kinase 1 isoform X1 [K04408; EC 2.7.11.1]
117679842: serine/threonine-protein kinase PAK 1 [K04409; EC 2.7.11.1]
PAK1 (132709822): serine\/threonine-protein kinase PAK 1 [K04409; EC 2.7.11.1]
PAK2 (117678458): serine/threonine-protein kinase PAK 2 [K04410; EC 2.7.11.1]
STK4 (117663615): serine/threonine-protein kinase 4 isoform X1 [K04411]
STK3 (117668539): serine/threonine-protein kinase 3 [K04412]
MAP4K2 (117669693): LOW QUALITY PROTEIN: mitogen-activated protein kinase kinase kinase kinase 2 [K04414; EC 2.7.11.1]
MAP3K8 (117654976): mitogen-activated protein kinase kinase kinase 8 isoform X1 [K04415; EC 2.7.11.25]
MAP3K1 (117679202): mitogen-activated protein kinase kinase kinase 1 [K04416; EC 2.7.11.25]
MAP3K9 (117665602): mitogen-activated protein kinase kinase kinase 9 isoform X1 [K04417; EC 2.7.11.25]
MAP3K11 (117669712): mitogen-activated protein kinase kinase kinase 11 [K04419; EC 2.7.11.25]
MAP3K2 (117668232): mitogen-activated protein kinase kinase kinase 2 [K04420; EC 2.7.11.25]
117654825: mitogen-activated protein kinase kinase kinase 3-like [K04421; EC 2.7.11.25]
MAP3K3 (117665021): mitogen-activated protein kinase kinase kinase 3 isoform X1 [K04421; EC 2.7.11.25]
MAP3K13 (117678498): mitogen-activated protein kinase kinase kinase 13 isoform X1 [K04422; EC 2.7.11.25]
MAP3K12 (117662663): mitogen-activated protein kinase kinase kinase 12 [K04423; EC 2.7.11.25]
MAP3K20 (117671575): mitogen-activated protein kinase kinase kinase 20 isoform X1 [K04424; EC 2.7.11.25]
MAP3K6 (117663426): mitogen-activated protein kinase kinase kinase 6 isoform X1 [K04425; EC 2.7.11.25]
MAP3K5 (117666295): mitogen-activated protein kinase kinase kinase 5 [K04426; EC 2.7.11.25]
MAP3K7 (117660774): mitogen-activated protein kinase kinase kinase 7 isoform X1 [K04427; EC 2.7.11.25]
MAP3K4 (117672073): mitogen-activated protein kinase kinase kinase 4 isoform X1 [K04428; EC 2.7.11.25]
TAOK1 (117656211): LOW QUALITY PROTEIN: serine/threonine-protein kinase TAO1 [K04429; EC 2.7.11.1]
TAOK3 (117659631): LOW QUALITY PROTEIN: serine\/threonine-protein kinase TAO3 [K04429; EC 2.7.11.1]
TAOK2 (117666763): serine/threonine-protein kinase TAO2 isoform X1 [K04429; EC 2.7.11.1]
MAP2K4 (117660435): dual specificity mitogen-activated protein kinase kinase 4 isoform X1 [K04430; EC 2.7.12.2]
MAP2K7 (117658997): dual specificity mitogen-activated protein kinase kinase 7 isoform X1 [K04431; EC 2.7.12.2]
MAP2K3 (117676778): dual specificity mitogen-activated protein kinase kinase 3 isoform X1 [K04432; EC 2.7.12.2]
MAP2K6 (117662946): dual specificity mitogen-activated protein kinase kinase 6 isoform X1 [K04433; EC 2.7.12.2]
MAPK8IP1 (117665505): C-Jun-amino-terminal kinase-interacting protein 1 [K04434]
MAPK8IP2 (117672967): C-Jun-amino-terminal kinase-interacting protein 2 isoform X1 [K04435]
MAPK8IP3 (117673108): mitogen-activated protein kinase 8 interacting protein 3 [K04436]
FLNA (117675501): filamin-A isoform X1 [K04437]
117666753: C-crk adapter molecule crk [K04438]
CRK (117669767): C-crk adapter molecule crk [K04438]
CRKL (117677953): C-crk adapter molecule crk [K04438]
ARRB2 (117673443): beta-arrestin-2 [K04439]
MAPK9 (117655531): mitogen-activated protein kinase 9 isoform X1 [K04440; EC 2.7.11.24]
MAPK8 (117664553): mitogen-activated protein kinase 8 isoform X1 [K04440; EC 2.7.11.24]
MAPK10 (117678928): mitogen-activated protein kinase 10 isoform X1 [K04440; EC 2.7.11.24]
132710426: mitogen-activated protein kinase 8 isoform X1 [K04440; EC 2.7.11.24]
MAPK13 (117664010): mitogen-activated protein kinase 13 [K04441; EC 2.7.11.24]
MAPK14 (117664013): mitogen-activated protein kinase 14 isoform X1 [K04441; EC 2.7.11.24]
MAPK12 (117667650): mitogen-activated protein kinase 12 isoform X1 [K04441; EC 2.7.11.24]
MAPK11 (117667674): mitogen-activated protein kinase 11 [K04441; EC 2.7.11.24]
MAPKAPK5 (117672252): MAP kinase-activated protein kinase 5 isoform X1 [K04442; EC 2.7.11.1]
MAPKAPK5 (132709057): MAP kinase-activated protein kinase 5 isoform X1 [K04442; EC 2.7.11.1]
MAPKAPK2 (117663862): MAP kinase-activated protein kinase 2 [K04443; EC 2.7.11.1]
MAPKAPK3 (117678741): MAP kinase-activated protein kinase 3 isoform X2 [K04444; EC 2.7.11.1]
RPS6KA5 (117665911): ribosomal protein S6 kinase alpha-5 isoform X1 [K04445; EC 2.7.11.1]
NFATC1 (117672572): nuclear factor of activated T-cells, cytoplasmic 1 isoform X1 [K04446]
JUN (117664293): transcription factor Jun [K04448]
JUND (117677437): transcription factor JunD [K04449]
ATF2 (117671729): cyclic AMP-dependent transcription factor ATF-2 [K04450]
TP53 (117657734): cellular tumor antigen p53 isoform X1 [K04451]
DDIT3 (117666519): DNA damage-inducible transcript 3 protein isoform X1 [K04452]
MAX (117675323): protein max isoform X2 [K04453]
MEF2C (117679376): myocyte-specific enhancer factor 2C isoform X1 [K04454]
HSPB1 (117667510): heat shock protein beta-1 [K04455]
AKT1 (117666051): RAC-alpha serine/threonine-protein kinase isoform X1 [K04456; EC 2.7.11.1]
AKT3 (117671942): RAC-gamma serine\/threonine-protein kinase isoform X1 [K04456; EC 2.7.11.1]
C10H19orf47 (117677832): RAC-beta serine\/threonine-protein kinase isoform X1 [K04456; EC 2.7.11.1]
PPM1A (117675148): protein phosphatase 1A isoform X1 [K04457; EC 3.1.3.16]
PTPRR (117655826): LOW QUALITY PROTEIN: receptor-type tyrosine-protein phosphatase R [K04458; EC 3.1.3.48]
DUSP4 (117661743): dual specificity protein phosphatase 4 isoform X1 [K04459; EC 3.1.3.16, 3.1.3.48]
DUSP8 (117665214): dual specificity protein phosphatase 8 isoform X1 [K04459; EC 3.1.3.16, 3.1.3.48]
DUSP2 (117673391): dual specificity protein phosphatase 2 [K04459; EC 3.1.3.16, 3.1.3.48]
DUSP7 (117678365): dual specificity protein phosphatase 7 [K04459; EC 3.1.3.16, 3.1.3.48]
DUSP5 (117678693): dual specificity protein phosphatase 5 [K04459; EC 3.1.3.16, 3.1.3.48]
DUSP16 (117678887): dual specificity protein phosphatase 16 [K04459; EC 3.1.3.16, 3.1.3.48]
PPP5C (117677794): serine\/threonine-protein phosphatase 5 [K04460; EC 3.1.3.16]
PPM1B (117671637): protein phosphatase 1B isoform X1 [K04461; EC 3.1.3.16]
MECOM (117678211): histone-lysine N-methyltransferase MECOM isoform X1 [K04462; EC 2.1.1.367]
MAP2K5 (117676164): dual specificity mitogen-activated protein kinase kinase 5 isoform X1 [K04463; EC 2.7.12.2]
MAPK7 (117666845): mitogen-activated protein kinase 7 [K04464; EC 2.7.11.24]
NR4A1 (117662781): nuclear receptor subfamily 4immunitygroup A member 1 [K04465]
MAP3K14 (117664727): mitogen-activated protein kinase kinase kinase 14 [K04466; EC 2.7.11.25]
117667309: inhibitor of nuclear factor kappa-B kinase subunit alpha [K04467; EC 2.7.11.10]
CHUK (132709271): inhibitor of nuclear factor kappa-B kinase subunit alpha [K04467; EC 2.7.11.10]
117666779: serine/threonine-protein kinase NLK2 [K04468; EC 2.7.11.24]
NLK (117667439): serine/threonine-protein kinase NLK isoform X1 [K04468; EC 2.7.11.24]
NFKB2 (117670050): nuclear factor NF-kappa-B p100 subunit isoform X1 [K04469]
117658770: interleukin-36 alpha-like [K04519]
117673364: interleukin-1 beta-like [K04519]
117677036: interleukin-36 receptor antagonist protein-like isoform X1 [K04519]
INS (117666068): insulin [K04526]
INSR (117677421): insulin receptor [K04527; EC 2.7.10.1]
TGFBR1 (117664921): TGF-beta receptor type-1 [K04674; EC 2.7.11.30]
IL1RAP (117669824): interleukin 1 receptor accessory protein [K04723]
MYD88 (117654762): myeloid differentiation primary response protein MyD88 [K04729]
IRAK1 (117675517): interleukin-1 receptor-associated kinase 1 [K04730; EC 2.7.11.1]
IRAK4 (117660695): interleukin-1 receptor-associated kinase 4 isoform X1 [K04733; EC 2.7.11.1]
132712366: interleukin-1 receptor-associated kinase 4-like [K04733; EC 2.7.11.1]
RELA (117669743): transcription factor p65 [K04735]
CACNA1B (117676312): voltage-dependent calcium channel N type alpha-1B [K04849]
CACNA1C (117655788): voltage-dependent calcium channel L type alpha-1C [K04850]
CACNA1D (117677102): voltage-dependent calcium channel L type alpha-1D [K04851]
CACNA1E (117661137): voltage-dependent calcium channel R type alpha-1E [K04852]
CACNA1F (117675658): voltage-dependent calcium channel L type alpha-1F [K04853]
CACNA1G (117663075): voltage-dependent calcium channel T type alpha-1G [K04854]
CACNA1H (117679501): voltage-dependent calcium channel T type alpha-1H [K04855]
CACNA1I (117655765): voltage-dependent calcium channel T type alpha-1I [K04856]
CACNA1S (117664028): voltage-dependent calcium channel L type alpha-1S [K04857]
CACNA2D1 (117675801): voltage-dependent calcium channel alpha-2/delta-1 [K04858]
CACNA2D2 (117678869): voltage-dependent calcium channel alpha-2/delta-2 [K04859]
CACNA2D3 (117677049): voltage-dependent calcium channel alpha-2/delta-3 [K04860]
CACNB1 (117664687): voltage-dependent calcium channel beta-1 [K04862]
CACNB2 (117654964): voltage-dependent calcium channel beta-2 [K04863]
CACNB4 (117670118): voltage-dependent calcium channel beta-4 [K04865]
CACNG1 (117662919): voltage-dependent calcium channel gamma-1 [K04866]
CACNG2 (117655859): voltage-dependent calcium channel gamma-2 [K04867]
CACNG3 (117667322): voltage-dependent calcium channel gamma-3 [K04868]
CACNG4 (117662920): voltage-dependent calcium channel gamma-4 [K04869]
CACNG5 (117662921): voltage-dependent calcium channel gamma-5 [K04870]
CACNG6 (117666675): voltage-dependent calcium channel gamma-6 [K04871]
CACNG7 (117666671): voltage-dependent calcium channel gamma-7 [K04872]
CACNG8 (117666673): voltage-dependent calcium channel gamma-8 [K04873]
ERBB2 (117664667): receptor tyrosine-protein kinase erbB-2 [K05083; EC 2.7.10.1]
ERBB3 (117662893): receptor tyrosine-protein kinase erbB-3 [K05084; EC 2.7.10.1]
ERBB4 (117675245): receptor tyrosine-protein kinase erbB-4 isoform X2 [K05085; EC 2.7.10.1]
IGF1R (117676169): insulin-like growth factor 1 receptor isoform X1 [K05087; EC 2.7.10.1]
PDGFRB (117655249): platelet-derived growth factor receptor beta [K05089; EC 2.7.10.1]
CSF1R (117655253): macrophage colony-stimulating factor 1 receptor isoform X1 [K05090; EC 2.7.10.1]
KIT (117662143): mast/stem cell growth factor receptor Kit [K05091; EC 2.7.10.1]
FLT3 (117664257): receptor-type tyrosine-protein kinase FLT3 isoform X1 [K05092; EC 2.7.10.1]
FGFR2 (117676685): fibroblast growth factor receptor 2 isoform X1 [K05093; EC 2.7.10.1]
FGFR3 (117664767): fibroblast growth factor receptor 3 isoform X1 [K05094; EC 2.7.10.1]
132709293: LOW QUALITY PROTEIN: fibroblast growth factor receptor 3-like [K05094; EC 2.7.10.1]
FGFR4 (117680009): fibroblast growth factor receptor 4 [K05095; EC 2.7.10.1]
FLT1 (117661708): vascular endothelial growth factor receptor 1 [K05096; EC 2.7.10.1]
117675990: vascular endothelial growth factor receptor kdr-like isoform X1 [K05096; EC 2.7.10.1]
FLT4 (117655288): vascular endothelial growth factor receptor 3 isoform X1 [K05097; EC 2.7.10.1]
KDR (117662069): vascular endothelial growth factor receptor 2 [K05098; EC 2.7.10.1]
MET (117673589): hepatocyte growth factor receptor isoform X1 [K05099; EC 2.7.10.1]
EPHA2 (117654730): ephrin type-A receptor 2 [K05103; EC 2.7.10.1]
TEK (117661554): angiopoietin-1 receptor [K05121; EC 2.7.10.1]
RET (117669197): proto-oncogene tyrosine-protein kinase receptor Ret [K05126; EC 2.7.10.1]
RET (132712657): LOW QUALITY PROTEIN: proto-oncogene tyrosine-protein kinase receptor Ret [K05126; EC 2.7.10.1]
VEGFA (117671853): vascular endothelial growth factor A [K05448]
VEGFB (117672326): vascular endothelial growth factor A [K05448]
117677884: vascular endothelial growth factor A [K05448]
VEGFC (117680140): vascular endothelial growth factor C/D [K05449]
PDGFD (117660925): platelet derived growth factor C/D [K05450]
PDGFC (117674715): platelet derived growth factor C/D [K05450]
GDNF (117679131): glial cell derived neurotrophic factor [K05452]
CSF1 (117664055): macrophage colony-stimulating factor 1 [K05453]
FLT3LG (117669114): fms-related tyrosine kinase 3 ligand [K05454]
IGF1 (117655505): insulin-like growth factor 1 [K05459]
HGF (117675803): hepatocyte growth factor [K05460]
KITLG (117655951): KIT ligand [K05461]
EFNA4 (117658866): ephrin-A [K05462]
EFNA1 (117658878): ephrin-A [K05462]
EFNA2 (117668626): ephrin-A [K05462]
EFNA5 (117674619): ephrin-A [K05462]
ANGPT1 (117668347): angiopoietin 1 [K05465]
117663327: angiopoietin 2 [K05466]
ANGPT2 (117676920): angiopoietin 2 [K05466]
CDC25B (117658057): M-phase inducer phosphatase 2 isoform X1 [K05866; EC 3.1.3.48]
PPP3R1 (117674438): calcineurin subunit B type 1 isoform X2 [K06268]
IKBKB (117676049): inhibitor of nuclear factor kappa-B kinase subunit beta [K07209; EC 2.7.11.10]
IKBKG (117675545): NF-kappa-B essential modulator isoform X1 [K07210]
117669116: GTPase HRas isoform X1 [K07827]
KRAS (117679853): GTPase KRas isoform X1 [K07827]
NRAS (117663788): GTPase NRas isoform X1 [K07828]
RRAS (117664470): ras-related protein R-Ras [K07830]
RRAS2 (117665291): ras-related protein R-Ras2 [K07830]
MRAS (117668357): Ras-related protein M-Ras [K07831]
RAP1B (117655710): ras-related protein Rap-1b [K07836]
RAC2 (117655458): Ras-related C3 botulinum toxin substrate 2 [K07860]
RAC3 (117663056): Ras-related C3 botulinum toxin substrate 3 [K07861]
RAPGEF2 (117674702): Rap guanine nucleotide exchange factor 2 [K08018]
NF1 (117667773): neurofibromin 1 [K08052]
RASA2 (117678339): Ras GTPase-activating protein 2 [K08053]
TGFA (117673346): transforming growth factor, alpha [K08774]
ARAF (117675400): serine/threonine-protein kinase A-Raf isoform X1 [K08845; EC 2.7.11.1]
RELB (117677690): transcription factor RelB [K09253]
117664801: amphiregulin [K09782]
117664799: epiregulin [K09784]
RASGRF2 (117679344): Ras-specific guanine nucleotide-releasing factor 2 [K12326]
RASGRP2 (117669710): RAS guanyl-releasing protein 2 isoform X1 [K12361]
RASGRP3 (117671874): ras guanyl-releasing protein 3 isoform X1 [K12362]
RASGRP4 (117677713): RAS guanyl-releasing protein 4 isoform X1 [K12363]
NTF4 (117664448): neurotrophin 4 [K12457]
TGFB1 (117677694): transforming growth factor beta-1 [K13375]
117656993: transforming growth factor beta-2 [K13376]
TGFB2 (117671719): transforming growth factor beta-2 [K13376]
TGFB3 (117665844): transforming growth factor beta-3 [K13377]
IGF2 (117665227): insulin-like growth factor 2 [K13769]
PLA2G4A (117661092): cytosolic phospholipase A2 isoform X1 [K16342; EC 3.1.1.4]
117665639: cytosolic phospholipase A2 zeta [K16342; EC 3.1.1.4]
117665640: cytosolic phospholipase A2 zeta-like isoform X1 [K16342; EC 3.1.1.4]
117665641: cytosolic phospholipase A2 epsilon-like [K16342; EC 3.1.1.4]
117665642: cytosolic phospholipase A2 epsilon-like [K16342; EC 3.1.1.4]
117665643: cytosolic phospholipase A2 epsilon-like [K16342; EC 3.1.1.4]
117665646: cytosolic phospholipase A2 epsilon-like [K16342; EC 3.1.1.4]
117666101: cytosolic phospholipase A2 epsilon-like [K16342; EC 3.1.1.4]
117666173: cytosolic phospholipase A2 epsilon-like [K16342; EC 3.1.1.4]
117666175: cytosolic phospholipase A2 beta-like [K16342; EC 3.1.1.4]
PLA2G4C (117669031): cytosolic phospholipase A2 gamma isoform X1 [K16342; EC 3.1.1.4]
RPS6KA4 (117670286): ribosomal protein S6 kinase alpha-4 [K16510; EC 2.7.11.1]
PGF (117665829): placenta growth factor [K16859]
NFATC3 (117670365): nuclear factor of activated T-cells, cytoplasmic 3 isoform X1 [K17333]
PDGFB (117655496): platelet-derived growth factor subunit B [K17386]
DUSP3 (117664493): dual specificity protein phosphatase 3 [K17614; EC 3.1.3.16, 3.1.3.48]
PTPN5 (117665251): tyrosine-protein phosphatase non-receptor type 5 isoform X1 [K18018; EC 3.1.3.48]
PTPN7 (117664377): tyrosine-protein phosphatase non-receptor type 7 [K18019; EC 3.1.3.48]
FGF1 (117656644): fibroblast growth factor 1 [K18496]
FGF2 (117654575): fibroblast growth factor 2 [K18497]
DUSP9 (117675495): dual specificity protein phosphatase 9 [K18498; EC 3.1.3.16, 3.1.3.48]
PRKCB (117667323): protein kinase C beta type isoform X1 [K19662; EC 2.7.11.13]
PRKCG (117666672): protein kinase C gamma type [K19663; EC 2.7.11.13]
117670757: dual specificity protein phosphatase 10-like [K20216; EC 3.1.3.16, 3.1.3.48]
DUSP10 (117671737): dual specificity protein phosphatase 10 isoform X1 [K20216; EC 3.1.3.16, 3.1.3.48]
DUSP1 (117657383): dual specificity protein phosphatase 1 [K21278; EC 3.1.3.16, 3.1.3.48]
DUSP6 (117655324): dual specificity protein phosphatase 6 isoform X1 [K21946; EC 3.1.3.16, 3.1.3.48]
FGF21 (117669100): fibroblast growth factor 21 [K22429]
FGF19 (117665434): fibroblast growth factor 19 [K22603]
NRTN (117657378): neurturin [K25414]
ARTN (117664099): artemin [K25415]

The pathway described above: MAPK signaling pathway - Pantherophis guttatus (corn snake)
KEGG pathway pgut04010
Class: Environmental Information Processing > Signal transduction

The mitogen-activated protein kinase (MAPK) cascade is a highly conserved module that is involved in various cellular functions, including cell proliferation, differentiation and migration. Mammals express at least four distinctly regulated groups of MAPKs, extracellular signal-related kinases (ERK)-1/2, Jun amino-terminal kinases (JNK1/2/3), p38 proteins (p38alpha/beta/gamma/delta) and ERK5, that are activated by specific MAPKKs: MEK1/2 for ERK1/2, MKK3/6 for the p38, MKK4/7 (JNKK1/2) for the JNKs, and MEK5 for ERK5. Each MAPKK, however, can be activated by more than one MAPKKK, increasing the complexity and diversity of MAPK signalling. Presumably each MAPKKK confers responsiveness to distinct stimuli. For example, activation of ERK1/2 by growth factors depends on the MAPKKK c-Raf, but other MAPKKKs may activate ERK1/2 in response to pro-inflammatory stimuli.
